# Vesicle trafficking > post-Golgi trafficking > clathrin coated vesicle (CCV) machinery > AP-5 cargo adaptor complex > medium subunit mu (AP5M)

Organism: Pisum sativum
Source: MapMan bin assignment (PLAZA 5.0)

Genes assigned to this bin (1):
- Psat4g031200

Identifier: 22.3.1.6.3
Parent bin: Vesicle trafficking > post-Golgi trafficking > clathrin coated vesicle (CCV) machinery > AP-5 cargo adaptor complex
